# Cell wall organisation > pectin > rhamnogalacturonan II > biosynthesis

Organism: Capsicum annuum
Source: MapMan bin assignment (PLAZA 5.0)

Cell wall organisation > pectin > rhamnogalacturonan II > biosynthesis > 1,3-alpha-D-xylosyltransferase (1):
CAN.G78.142

Cell wall organisation > pectin > rhamnogalacturonan II > biosynthesis > 2-keto-3-deoxymanno-octulosonic acid (KDO) biosynthesis (5):
- CAN.G1110.56
- CAN.G162.63
- CAN.G637.23
- CAN.G65.83
- CAN.G84.19

Identifier: 21.3.3.1
Parent bin: Cell wall organisation > pectin > rhamnogalacturonan II
Child terms with annotated genes: Cell wall organisation > pectin > rhamnogalacturonan II > biosynthesis > 1,3-alpha-D-xylosyltransferase (1); Cell wall organisation > pectin > rhamnogalacturonan II > biosynthesis > 2-keto-3-deoxymanno-octulosonic acid (KDO) biosynthesis (5)
